Heme A biosynthesis in Terrihabitans soli

Class: Porphyrin-containing compound metabolism. Proteins placed by automatic annotation (unreviewed entries).

Sub-pathway: heme A from heme O
Step 1 of 1: heme a synthase (EC 1.17.99.9). Genes: ctaA (IZ6_14060, A0A6S6QUB7)
  Fe(II)-heme o + 2 A + H2O = Fe(II)-heme a + 2 AH2 [RHEA:63388]
